AGORA2 Propionibacterium avidum ATCC 25577: Biotin metabolism
Organism: Propionibacterium avidum ATCC 25577
5 reactions and 5 genes.
Reactions are grouped by the subsystem they have in other AGORA2 strains.

- L-alanine + proton + Pimeloyl-CoA <=> 8-Amino-7-oxononanoate + Carbon dioxide + Coenzyme A in the cytoplasm. 8-amino-7-oxononanoate synthase (EC 2.3.1.47), no gene assigned. MetaNetX MNXR733.
- 8-Amino-7-oxononanoate + S-Adenosyl-L-methionine <=> S-Adenosyl-4-methylthio-2-oxobutanoate + 7,8-Diaminononanoate in the cytoplasm. adenosylmethionine-8-amino-7-oxononanoate transaminase (EC 2.6.1.62), encoded by 997355.3.1963.peg. MetaNetX MNXR700.
- ATP + Carbon dioxide + 7,8-Diaminononanoate => ADP + Dethiobiotin + 3 proton + hydrogenphosphate in the cytoplasm. dethiobiotin synthase (EC 6.3.3.3), encoded by 997355.3.1962.peg. MetaNetX MNXR1455.
- S-Adenosyl-L-methionine + Dethiobiotin + Sulfur => Biotin + 5-Deoxyadenosine + proton + L-methionine in the cytoplasm. Biotin synthase (EC 2.8.1.6), encoded by 997355.3.4.peg. MetaNetX MNXR81823.
- Holocarboxylase (biotin covalent bound to Lys residue of apoC) + ATP + Bicarbonate => ADP + Carboxybiotin-carboxyl-carrier protein + proton + hydrogenphosphate in the cytoplasm. biotin-carboxyl-carrier-protein:carbon-dioxide ligase (ADP-forming), encoded by (HMPREF9153_RS01565 and HMPREF9153_RS01565 and unknown genes or WP_004808875.1.